Non-phosphorylated Entner-Doudoroff pathway in Lentilactobacillus buchneri ATCC 4005

Genome GCF_018314255.1 (Bacilli); 4 of 11 orthologous groups present.

- Gdh, Glucose 1-dehydrogenase (COG1063; EC 1.1.1.47): KE627_RS03090 (WP_013728570.1, 347 aa), KE627_RS04210 (WP_056938644.1, 356 aa), KE627_RS06635 (WP_014940749.1, 333 aa)
  (1) D-glucose + NADP(+) = D-glucono-1,5-lactone + NADPH + H(+). (2) D-glucose + NAD(+) = D-glucono-1,5-lactone + NADH + H(+)
- GntF, Gluconate kinase (COG1070; EC 2.7.1.12): KE627_RS02360 (WP_013728435.1, 520 aa), KE627_RS07280 (WP_013728877.1, 514 aa), KE627_RS07840 (WP_056939257.1, 503 aa), KE627_RS08060 (WP_013727265.1, 536 aa)
  D-gluconate + ATP = 6-phospho-D-gluconate + ADP + H(+)
- Gad, Gluconate dehydratase (COG4948; EC 4.2.1.39): KE627_RS00555 (WP_013728051.1, 357 aa), KE627_RS03430 (WP_056939145.1, 391 aa)
  D-gluconate = 2-dehydro-3-deoxy-D-gluconate + H2O
- GarK, Glycerate 2-kinase (COG1929; EC 2.7.1.165): KE627_RS06010 (WP_013729121.1, 375 aa)
  (R)-glycerate + ATP = (2R)-2-phosphoglycerate + ADP + H(+)
Not found in this genome: Gld (COG2303), Gnl (COG3386), GntK (COG3265), CutA (COG1529), CutB (COG1319), CutC (COG2080), GckA (COG2379)
